A6JPA3
Organism: Rattus norvegicus (translated from human by orthology)
Identifier: A6JPA3

Regulation collected from pathway and interaction resources:
- A0A0G2JSI8 regulates transcription of A6JPA3 [HTRIdb; PMID 20610535]
- A0A8I5ZMQ8 induces transcription of A6JPA3 [DoRothEA-A, HOCOMOCO, ORegAnno, PAZAR, DoRothEA confidence A; PMID 22951020]
- Foxp3 regulates transcription of A6JPA3 [HTRIdb; PMID 20554955]
- Binding partners, no direction known: Pdcd6 [HINT, HPRD, HuRI, IntAct, SPIKE; PMID 27784779, 35271311, 16189514, 25416956, 32296183]